Hexose metabolism in Sapayoa aenigma

Class: Carbohydrate metabolism. Proteins placed by automatic annotation (unreviewed entries).

Member: aldose 1-epimerase (EC 5.1.3.3). Genes: Galm (SAPAEN_R08159, A0A7K7T145)
  alpha-D-glucose = beta-D-glucose [RHEA:10264]
  alpha-D-galactose = beta-D-galactose [RHEA:28675]
Member: hexokinase (EC 2.7.1.1); glucokinase (EC 2.7.1.2). Genes: Hk1_0 (SAPAEN_R13186, A0A7K7SMH4), Hk1_1 (SAPAEN_R13196, A0A7K7SNI3), Hk2_1 (SAPAEN_R04783, A0A7K7T5E9)
  D-glucose + ATP = D-glucose 6-phosphate + ADP + H(+) [RHEA:17825]
  a D-hexose + ATP = a D-hexose 6-phosphate + ADP + H(+) [RHEA:22740]
  D-fructose + ATP = D-fructose 6-phosphate + ADP + H(+) [RHEA:16125]
Member: hexokinase (EC 2.7.1.1); glucokinase (EC 2.7.1.2). Genes: Hk2_0 (SAPAEN_R02985, A0A7K7SEH5), Gck (SAPAEN_R09339, A0A7K7TFN8)
  D-glucose + ATP = D-glucose 6-phosphate + ADP + H(+) [RHEA:17825]
  a D-hexose + ATP = a D-hexose 6-phosphate + ADP + H(+) [RHEA:22740]
  D-fructose + ATP = D-fructose 6-phosphate + ADP + H(+) [RHEA:16125]
  D-mannose + ATP = D-mannose 6-phosphate + ADP + H(+) [RHEA:11028]
